# Protein biosynthesis > ribosome biogenesis > large ribosomal subunit (LSU) > LSU proteome

Organism: Salvia bowleyana
Source: MapMan bin assignment (PLAZA 5.0)

Protein biosynthesis > ribosome biogenesis > large ribosomal subunit (LSU) > LSU proteome > component RPL3 (3):
SalBow3G4094, SalBow6G1535, SalBow6G2513

Protein biosynthesis > ribosome biogenesis > large ribosomal subunit (LSU) > LSU proteome > component RPL10a (2):
SalBow6G3794, SalBow3G1311

Protein biosynthesis > ribosome biogenesis > large ribosomal subunit (LSU) > LSU proteome > component RPL11 (2):
SalBow4G3345, SalBow7G1038

Protein biosynthesis > ribosome biogenesis > large ribosomal subunit (LSU) > LSU proteome > component RPL12 (3):
SalBow3G3702, SalBow3G3195, SalBow3G2426

Protein biosynthesis > ribosome biogenesis > large ribosomal subunit (LSU) > LSU proteome > component RPL13a (2):
SalBow3G2230, SalBow8G2085

Protein biosynthesis > ribosome biogenesis > large ribosomal subunit (LSU) > LSU proteome > component RPL14 (1):
- SalBow4G1930

Protein biosynthesis > ribosome biogenesis > large ribosomal subunit (LSU) > LSU proteome > component RPL15 (1):
SalBow5G2355

Protein biosynthesis > ribosome biogenesis > large ribosomal subunit (LSU) > LSU proteome > component RPL17 (1):
SalBow8G5464

Protein biosynthesis > ribosome biogenesis > large ribosomal subunit (LSU) > LSU proteome > component RPL18 (3):
SalBow2G1561, SalBow6G0207, SalBow7G3436

Protein biosynthesis > ribosome biogenesis > large ribosomal subunit (LSU) > LSU proteome > component RPL18a (4):
- SalBow1G5323
- SalBow6G6954
- SalBow8G3300
- SalBow8G5616

Protein biosynthesis > ribosome biogenesis > large ribosomal subunit (LSU) > LSU proteome > component RPL4 (2):
SalBow4G0766, SalBow4G1915

Protein biosynthesis > ribosome biogenesis > large ribosomal subunit (LSU) > LSU proteome > component RPL19 (2):
SalBow2G0896, SalBow6G4446

Protein biosynthesis > ribosome biogenesis > large ribosomal subunit (LSU) > LSU proteome > component RPL21 (3):
SalBow1G5281 SalBow1G8124 SalBow6G4753

Protein biosynthesis > ribosome biogenesis > large ribosomal subunit (LSU) > LSU proteome > component RPL22 (4):
- SalBow1G5489
- SalBow2G3410
- SalBow3G1882
- SalBow7G1018

Protein biosynthesis > ribosome biogenesis > large ribosomal subunit (LSU) > LSU proteome > component RPL23 (3):
SalBow3G0046, SalBow4G1342, SalBow6G3803

Protein biosynthesis > ribosome biogenesis > large ribosomal subunit (LSU) > LSU proteome > component RPL23a (8):
SalBow3G0522, SalBow3G1629, SalBow7G0884, SalBow7G1675, SalBow7G2396, SalBow7G2959, SalBow7G3117, SalBow7G4272

Protein biosynthesis > ribosome biogenesis > large ribosomal subunit (LSU) > LSU proteome > component RPL24 (2):
SalBow7G4047 SalBow7G4438

Protein biosynthesis > ribosome biogenesis > large ribosomal subunit (LSU) > LSU proteome > component RPL26 (3):
- SalBow3G3229
- SalBow5G0710
- SalBow5G4771

Protein biosynthesis > ribosome biogenesis > large ribosomal subunit (LSU) > LSU proteome > component RPL27 (3):
- SalBow3G4555
- SalBow3G1838
- SalBow8G1433

Protein biosynthesis > ribosome biogenesis > large ribosomal subunit (LSU) > LSU proteome > component RPL27a (3):
- SalBow6G0391
- SalBow3G4356
- SalBow5G3080

Protein biosynthesis > ribosome biogenesis > large ribosomal subunit (LSU) > LSU proteome > component RPL28 (5):
SalBow5G0365, SalBow6G3009, SalBow7G1039, SalBow8G1441, SalBow8G1841

Protein biosynthesis > ribosome biogenesis > large ribosomal subunit (LSU) > LSU proteome > component RPL5 (1):
- SalBow1G7886

Protein biosynthesis > ribosome biogenesis > large ribosomal subunit (LSU) > LSU proteome > component RPL29 (2):
SalBow5G1138, SalBow5G3956

Protein biosynthesis > ribosome biogenesis > large ribosomal subunit (LSU) > LSU proteome > component RPL30 (5):
SalBow3G3084 SalBow5G1253 SalBow5G4824 SalBow6G4867 SalBow7G0122

Protein biosynthesis > ribosome biogenesis > large ribosomal subunit (LSU) > LSU proteome > component RPL31 (3):
SalBow1G2449, SalBow4G2935, SalBow7G1627

Protein biosynthesis > ribosome biogenesis > large ribosomal subunit (LSU) > LSU proteome > component RPL32 (2):
- SalBow3G2572
- SalBow8G0655

Protein biosynthesis > ribosome biogenesis > large ribosomal subunit (LSU) > LSU proteome > component RPL34 (3):
- SalBow8G1418
- SalBow2G0981
- SalBow1G5815

Protein biosynthesis > ribosome biogenesis > large ribosomal subunit (LSU) > LSU proteome > component RPL35 (3):
- SalBow3G4658
- SalBow3G2268
- SalBow6G6924

Protein biosynthesis > ribosome biogenesis > large ribosomal subunit (LSU) > LSU proteome > component RPL35a (2):
- SalBow4G1876
- SalBow3G0745

Protein biosynthesis > ribosome biogenesis > large ribosomal subunit (LSU) > LSU proteome > component RPL36 (4):
- SalBow5G0091
- SalBow5G0532
- SalBow5G2366
- SalBow5G3100

Protein biosynthesis > ribosome biogenesis > large ribosomal subunit (LSU) > LSU proteome > component RPL36a (1):
SalBow7G4217

Protein biosynthesis > ribosome biogenesis > large ribosomal subunit (LSU) > LSU proteome > component RPL37 (2):
- SalBow2G1804
- SalBow2G3487

Protein biosynthesis > ribosome biogenesis > large ribosomal subunit (LSU) > LSU proteome > component RPL6 (6):
- SalBow1G0482
- SalBow1G7425
- SalBow3G2550
- SalBow5G3518
- SalBow6G0544
- SalBow6G5666

Protein biosynthesis > ribosome biogenesis > large ribosomal subunit (LSU) > LSU proteome > component RPL37a (2):
SalBow4G0790, SalBow7G4814

Protein biosynthesis > ribosome biogenesis > large ribosomal subunit (LSU) > LSU proteome > component RPL38 (10):
SalBow2G2460, SalBow4G2818, SalBow3G3855, SalBow1G5643, SalBow8G5303, SalBow6G3713, SalBow8G1821, SalBow3G4234, SalBow6G0185, SalBow1G1847

Protein biosynthesis > ribosome biogenesis > large ribosomal subunit (LSU) > LSU proteome > component RPL39 (3):
- SalBow1G6262
- SalBow1G0499
- SalBow1G2523

Protein biosynthesis > ribosome biogenesis > large ribosomal subunit (LSU) > LSU proteome > component RPP0 (2):
SalBow6G2683, SalBow6G2709

Protein biosynthesis > ribosome biogenesis > large ribosomal subunit (LSU) > LSU proteome > component RPP1 (4):
SalBow2G2430, SalBow4G3004, SalBow8G0707, SalBow8G2153

Protein biosynthesis > ribosome biogenesis > large ribosomal subunit (LSU) > LSU proteome > component RPP2 (3):
SalBow3G2476, SalBow3G3690, SalBow6G6476

Protein biosynthesis > ribosome biogenesis > large ribosomal subunit (LSU) > LSU proteome > component RPP3 (1):
SalBow5G3614

Protein biosynthesis > ribosome biogenesis > large ribosomal subunit (LSU) > LSU proteome > component RPL7 (8):
SalBow5G1350 SalBow5G3427 SalBow5G4853 SalBow5G5617 SalBow6G0323 SalBow6G3360 SalBow6G5685 SalBow8G2273

Protein biosynthesis > ribosome biogenesis > large ribosomal subunit (LSU) > LSU proteome > component RPL7a (4):
SalBow1G3623, SalBow4G0471, SalBow4G2221, SalBow6G5806

Protein biosynthesis > ribosome biogenesis > large ribosomal subunit (LSU) > LSU proteome > component RPL8 (1):
SalBow7G1380

Protein biosynthesis > ribosome biogenesis > large ribosomal subunit (LSU) > LSU proteome > component RPL9 (6):
SalBow2G3528, SalBow4G0342, SalBow4G1998, SalBow4G2136, SalBow4G2355, SalBow8G4065

Identifier: 17.1.2.1
Parent bin: Protein biosynthesis > ribosome biogenesis > large ribosomal subunit (LSU)
Child terms with annotated genes: Protein biosynthesis > ribosome biogenesis > large ribosomal subunit (LSU) > LSU proteome > component RPL3 (3); Protein biosynthesis > ribosome biogenesis > large ribosomal subunit (LSU) > LSU proteome > component RPL10a (2); Protein biosynthesis > ribosome biogenesis > large ribosomal subunit (LSU) > LSU proteome > component RPL11 (2); Protein biosynthesis > ribosome biogenesis > large ribosomal subunit (LSU) > LSU proteome > component RPL12 (3); Protein biosynthesis > ribosome biogenesis > large ribosomal subunit (LSU) > LSU proteome > component RPL13a (2); Protein biosynthesis > ribosome biogenesis > large ribosomal subunit (LSU) > LSU proteome > component RPL14 (1); Protein biosynthesis > ribosome biogenesis > large ribosomal subunit (LSU) > LSU proteome > component RPL15 (1); Protein biosynthesis > ribosome biogenesis > large ribosomal subunit (LSU) > LSU proteome > component RPL17 (1); Protein biosynthesis > ribosome biogenesis > large ribosomal subunit (LSU) > LSU proteome > component RPL18 (3); Protein biosynthesis > ribosome biogenesis > large ribosomal subunit (LSU) > LSU proteome > component RPL18a (4); Protein biosynthesis > ribosome biogenesis > large ribosomal subunit (LSU) > LSU proteome > component RPL4 (2); Protein biosynthesis > ribosome biogenesis > large ribosomal subunit (LSU) > LSU proteome > component RPL19 (2); Protein biosynthesis > ribosome biogenesis > large ribosomal subunit (LSU) > LSU proteome > component RPL21 (3); Protein biosynthesis > ribosome biogenesis > large ribosomal subunit (LSU) > LSU proteome > component RPL22 (4); Protein biosynthesis > ribosome biogenesis > large ribosomal subunit (LSU) > LSU proteome > component RPL23 (3); Protein biosynthesis > ribosome biogenesis > large ribosomal subunit (LSU) > LSU proteome > component RPL23a (8); Protein biosynthesis > ribosome biogenesis > large ribosomal subunit (LSU) > LSU proteome > component RPL24 (2); Protein biosynthesis > ribosome biogenesis > large ribosomal subunit (LSU) > LSU proteome > component RPL26 (3); Protein biosynthesis > ribosome biogenesis > large ribosomal subunit (LSU) > LSU proteome > component RPL27 (3); Protein biosynthesis > ribosome biogenesis > large ribosomal subunit (LSU) > LSU proteome > component RPL27a (3); Protein biosynthesis > ribosome biogenesis > large ribosomal subunit (LSU) > LSU proteome > component RPL28 (5); Protein biosynthesis > ribosome biogenesis > large ribosomal subunit (LSU) > LSU proteome > component RPL5 (1); Protein biosynthesis > ribosome biogenesis > large ribosomal subunit (LSU) > LSU proteome > component RPL29 (2); Protein biosynthesis > ribosome biogenesis > large ribosomal subunit (LSU) > LSU proteome > component RPL30 (5); Protein biosynthesis > ribosome biogenesis > large ribosomal subunit (LSU) > LSU proteome > component RPL31 (3); Protein biosynthesis > ribosome biogenesis > large ribosomal subunit (LSU) > LSU proteome > component RPL32 (2); Protein biosynthesis > ribosome biogenesis > large ribosomal subunit (LSU) > LSU proteome > component RPL34 (3); Protein biosynthesis > ribosome biogenesis > large ribosomal subunit (LSU) > LSU proteome > component RPL35 (3); Protein biosynthesis > ribosome biogenesis > large ribosomal subunit (LSU) > LSU proteome > component RPL35a (2); Protein biosynthesis > ribosome biogenesis > large ribosomal subunit (LSU) > LSU proteome > component RPL36 (4); Protein biosynthesis > ribosome biogenesis > large ribosomal subunit (LSU) > LSU proteome > component RPL36a (1); Protein biosynthesis > ribosome biogenesis > large ribosomal subunit (LSU) > LSU proteome > component RPL37 (2); Protein biosynthesis > ribosome biogenesis > large ribosomal subunit (LSU) > LSU proteome > component RPL6 (6); Protein biosynthesis > ribosome biogenesis > large ribosomal subunit (LSU) > LSU proteome > component RPL37a (2); Protein biosynthesis > ribosome biogenesis > large ribosomal subunit (LSU) > LSU proteome > component RPL38 (10); Protein biosynthesis > ribosome biogenesis > large ribosomal subunit (LSU) > LSU proteome > component RPL39 (3); Protein biosynthesis > ribosome biogenesis > large ribosomal subunit (LSU) > LSU proteome > component RPP0 (2); Protein biosynthesis > ribosome biogenesis > large ribosomal subunit (LSU) > LSU proteome > component RPP1 (4); Protein biosynthesis > ribosome biogenesis > large ribosomal subunit (LSU) > LSU proteome > component RPP2 (3); Protein biosynthesis > ribosome biogenesis > large ribosomal subunit (LSU) > LSU proteome > component RPP3 (1); Protein biosynthesis > ribosome biogenesis > large ribosomal subunit (LSU) > LSU proteome > component RPL7 (8); Protein biosynthesis > ribosome biogenesis > large ribosomal subunit (LSU) > LSU proteome > component RPL7a (4); Protein biosynthesis > ribosome biogenesis > large ribosomal subunit (LSU) > LSU proteome > component RPL8 (1); Protein biosynthesis > ribosome biogenesis > large ribosomal subunit (LSU) > LSU proteome > component RPL9 (6)
